One subsystem of 16bestgem Saccharina japonica, a genome-scale metabolic model of Saccharina japonica: 5 reactions and 43 genes.

1. aldehyde dehydrogenase [NAD(P)+]
   an aldehyde + NADP+ + H2O → a carboxylate + NADPH + 2 H+  (cytosol)
   Genes: (SJ06456 and SJ06470) or (SJ00435 and SJ11331 and SJ11330) or (SJ06456) or (SJ06470)

2. aldehyde dehydrogenase (NAD+)
   an aldehyde + NAD+ + H2O → a carboxylate + NADH + 2 H+  (cytosol)
   Genes: (SJ06456 and SJ06470) or (SJ00435 and SJ11331 and SJ11330) or (SJ20713) or (SJ11330) or (SJ06359) or (SJ06456) or (SJ00435) or (SJ11331) or (SJ08104) or (SJ06470) or (SJ11331 and SJ11330) or (SJ06047) or (SJ05897) or (SJ17249) or (SJ22552) or (SJ10107) or (SJ09287)

3. ATP:NAD+ 2'-phosphotransferase
   NAD+ + ATP → H+ + NADP+ + ADP  (cytosol)
   Genes: (SJ22334) or (SJ16336) or (SJ17319) or (SJ01032) or (SJ04579) or (SJ04791) or (SJ03368) or (SJ04262) or (SJ16261)

4. NADH kinase
   NADH + ATP → H+ + NADPH + ADP  (cytosol)
   Genes: (SJ16336) or (SJ17319)

5. NADH dehydrogenase (ubiquinone)
   a ubiquinone + NADH + H+ → a ubiquinol + NAD+  (cytosol)
   Genes: (SJ02471) or (SJ21232) or (SJ09960) or (SJ05715) or (SJ03600) or (SJ21017) or (SJ10422) or (SJ15450) or (SJ21333) or (SJ19412) or (SJ21895 and SJ21897) or (SJ21333 and SJ03600 and SJ15450) or (SJ11951 and SJ11953) or (SJ21183) or (SJ17709) or (SJ22333) or (SJ14995) or (SJ15310) or (SJ16410)

Subsystem: mitochondrial NADPH production (yeast)